Organism: Leptospira ellinghausenii. Proteins placed by automatic annotation (unreviewed entries).

Sub-pathway: FMN from riboflavin (ATP route)
Step 1 of 1: riboflavin kinase (EC 2.7.1.26); FAD synthase (EC 2.7.7.2). Genes: ribF (LPTSP2_31090, A0A2P2DGP8)
  riboflavin + ATP = FMN + ADP + H(+) [RHEA:14357]
  FMN + ATP + H(+) = FAD + diphosphate [RHEA:17237]

Pathway: FMN biosynthesis (cofactor biosynthesis) in Leptospira ellinghausenii.
